Organism: Bradyrhizobium hipponense. Proteins placed by automatic annotation (unreviewed entries).

Member: enoyl-[acyl-carrier-protein] reductase (NADH) (EC 1.3.1.9). Genes: fabI (FXV83_22915, A0A5S4YII4), fabI (FXV83_19520, A0A5S4YLC7)
  a 2,3-saturated acyl-[ACP] + NAD(+) = a (2E)-enoyl-[ACP] + NADH + H(+) [RHEA:10240]
Member: beta-ketoacyl-[acyl-carrier-protein] synthase III (EC 2.3.1.180). Genes: fabH (FXV83_10620, A0A5S4YRM7)
  malonyl-[ACP] + acetyl-CoA + H(+) = 3-oxobutanoyl-[ACP] + CO2 + CoA [RHEA:12080]
Member: 3-hydroxyacyl-[acyl-carrier-protein] dehydratase (EC 4.2.1.59). Genes: fabA (FXV83_06180, A0A5S4YU50)
  a (3R)-hydroxyacyl-[ACP] = a (2E)-enoyl-[ACP] + H2O [RHEA:13097]
Member: 3-hydroxyacyl-[acyl-carrier-protein] dehydratase (EC 4.2.1.59); trans-2-decenoyl-[acyl-carrier-protein] isomerase (EC 5.3.3.14). Genes: fabA (FXV83_19505, A0A5S4YKK0)
  a (3R)-hydroxyacyl-[ACP] = a (2E)-enoyl-[ACP] + H2O [RHEA:13097]
  (3R)-hydroxydecanoyl-[ACP] = (2E)-decenoyl-[ACP] + H2O [RHEA:41860]
  (2E)-decenoyl-[ACP] = (3Z)-decenoyl-[ACP] [RHEA:23568]
Member: 3-oxoacyl-[acyl-carrier-protein] reductase (EC 1.1.1.100). Genes: fabG (FXV83_29155, A0A5S4YFG0)
  a (3R)-hydroxyacyl-[ACP] + NADP(+) = a 3-oxoacyl-[ACP] + NADPH + H(+) [RHEA:17397]
Member: beta-ketoacyl-[acyl-carrier-protein] synthase I (EC 2.3.1.41); beta-ketoacyl-[acyl-carrier-protein] synthase II (EC 2.3.1.179). Genes: fabF (FXV83_29145, A0A5S4YHN3), fabF (FXV83_23385, A0A5S4YIR3)
  a fatty acyl-[ACP] + malonyl-[ACP] + H(+) = a 3-oxoacyl-[ACP] + holo-[ACP] + CO2 [RHEA:22836]
  (9Z)-hexadecenoyl-[ACP] + malonyl-[ACP] + H(+) = 3-oxo-(11Z)-octadecenoyl-[ACP] + holo-[ACP] + CO2 [RHEA:55040]
Other members. Genes: accB (FXV83_34460, A0A5S4YCI7), acpP (FXV83_29150, A0A5S4YIH5)

Pathway: fatty acid biosynthesis (lipid metabolism) in Bradyrhizobium hipponense.
